Organism: Eleutherodactylus coqui. Proteins placed by automatic annotation (unreviewed entries).

Sub-pathway: 5-phospho-alpha-D-ribose 1-diphosphate from D-ribose 5-phosphate (route I)
Step 1 of 1: ribose-phosphate diphosphokinase (EC 2.7.6.1). Genes: GDO78_000757 (A0A8J6KFY5)
  D-ribose 5-phosphate + ATP = 5-phospho-alpha-D-ribose 1-diphosphate + AMP + H(+) [RHEA:15609]

Not placed at a step:
Other members. Genes: GDO78_013160 (A0A8J6K3M0)

Pathway: 5-phospho-alpha-D-ribose 1-diphosphate biosynthesis (metabolic intermediate biosynthesis) in Eleutherodactylus coqui.
